Glyoxylate cycle in Pandoraea oxalativorans

Class: Carbohydrate metabolism. Proteins placed by automatic annotation (unreviewed entries).

Sub-pathway: (S)-malate from isocitrate
Step 2 of 2: malate synthase (EC 2.3.3.9). Genes: glcB (MB84_04900, A0A0E3U5W1), MB84_15270 (A0A0E3YEJ8)
  glyoxylate + acetyl-CoA + H2O = (S)-malate + CoA + H(+) [RHEA:18181]
